L-isoleucine biosynthesis in Imtechella halotolerans K1

Class: Amino-acid biosynthesis. Proteins placed by automatic annotation (unreviewed entries).

Sub-pathway: 2-oxobutanoate from L-threonine
Step 1 of 1: threonine ammonia-lyase (EC 4.3.1.19). Genes: ilvA (W5A_12276, I0W7B5)
  L-threonine = 2-oxobutanoate + NH4(+) [RHEA:22108]

Sub-pathway: L-isoleucine from 2-oxobutanoate
Step 1 of 4: acetolactate synthase (EC 2.2.1.6). Genes: W5A_12286 (I0W7B7), W5A_12291 (I0W7B8)
  2 pyruvate + H(+) = (2S)-2-acetolactate + CO2 [RHEA:25249]
Step 2 of 4: ketol-acid reductoisomerase (NADP(+)) (EC 1.1.1.86); ketol-acid reductoisomerase [NAD(P)(+)] (EC 1.1.1.383). Genes: ilvC (W5A_12281, I0W7B6)
  (2R)-2,3-dihydroxy-3-methylbutanoate + NADP(+) = (2S)-2-acetolactate + NADPH + H(+) [RHEA:22068]
  (2R,3R)-2,3-dihydroxy-3-methylpentanoate + NADP(+) = (S)-2-ethyl-2-hydroxy-3-oxobutanoate + NADPH + H(+) [RHEA:13493]
Step 3 of 4: dihydroxy-acid dehydratase (EC 4.2.1.9). Genes: ilvD (W5A_12296, I0W7B9)
  (2R)-2,3-dihydroxy-3-methylbutanoate = 3-methyl-2-oxobutanoate + H2O [RHEA:24809]
  (2R,3R)-2,3-dihydroxy-3-methylpentanoate = (S)-3-methyl-2-oxopentanoate + H2O [RHEA:27694]
Step 4 of 4: branched-chain-amino-acid transaminase (EC 2.6.1.42). Genes: W5A_04968 (I0WGM2)
  L-valine + 2-oxoglutarate = 3-methyl-2-oxobutanoate + L-glutamate [RHEA:24813]
  L-leucine + 2-oxoglutarate = 4-methyl-2-oxopentanoate + L-glutamate [RHEA:18321]
  L-isoleucine + 2-oxoglutarate = (S)-3-methyl-2-oxopentanoate + L-glutamate [RHEA:24801]
